EMBL GEMs Kozakia baliensis DSM 14400: Cofactor and Prosthetic Group Biosynthesis
Organism: Kozakia baliensis DSM 14400
115 reactions and 89 genes.
The model file names no subsystems; reactions are grouped by the subsystem or pathway that their identifiers have in BiGG, VMH, KEGG or MetaCyc, so a group may be only a fragment of its pathway.

1. 4-amino-4-deoxychorismate synthase, EC 2.6.1.85
   Chorismate + L-Glutamine → 4-amino-4-deoxychorismate + L-Glutamate  (cytosol)
   Genes: WP_070402574.1 and WP_070403093.1

2. 4-aminobenzoate synthase, EC 4.1.3.38
   4-amino-4-deoxychorismate → 4-Aminobenzoate + H+ + Pyruvate  (cytosol)
   Genes: WP_083278524.1

3. Dihydrofolate synthase, EC 6.3.2.17
   ATP + Dihydropteroate + L-Glutamate → ADP + 7,8-Dihydrofolate + H+ + Phosphate  (cytosol)
   Genes: WP_070403456.1

4. Dihydrofolate reductase, EC 1.5.1.3
   7,8-Dihydrofolate + H+ + NADPH ⇌ NADP+ + 5,6,7,8-Tetrahydrofolate  (cytosol)
   Genes: WP_070402014.1

5. Gamma-glutamylcysteine synthetase, EC 6.3.2.2
   ATP + L-Cysteine + L-Glutamate → ADP + Gamma-L-Glutamyl-L-cysteine + H+ + Phosphate  (cytosol)

6. Glutathione synthetase, EC 6.3.2.3
   ATP + Gamma-L-Glutamyl-L-cysteine + Glycine → ADP + Reduced glutathione + H+ + Phosphate  (cytosol)
   Genes: WP_029605730.1

7. Formaldehyde glutathione ligase (spontaneous), EC 4.4.1.22
   Formaldehyde + Reduced glutathione ⇌ Hydroxymethylglutathione  (cytosol)
   Genes: none (spontaneous)

8. Formaldehyde dehydrogenase, EC 1.1.1, 1.1.1.284
   Hydroxymethylglutathione + NAD+ ⇌ S-Formylglutathione + H+ + NADH  (cytosol)
   Genes: WP_070402264.1

9. S-Formylglutathione hydralase, EC 3.1.2.12
   S-Formylglutathione + H2O → Formate + Reduced glutathione + H+  (cytosol)
   Genes: WP_070402265.1

10. Glutathione oxidoreductase, EC 1.8.1.7
   Oxidized glutathione + H+ + NADPH ⇌ 2 Reduced glutathione + NADP+  (cytosol)
   Genes: WP_070403741.1

11. Glutamyl-tRNA synthetase, EC 6.1.1.24
   ATP + L-Glutamate + TRNA (Glu) → AMP + L-Glutamyl-tRNA(Glu) + Diphosphate  (cytosol)
   Genes: WP_070402920.1 or WP_070403799.1

12. Glutamyl-tRNA reductase, EC 1.2.1.70
   L-Glutamyl-tRNA(Glu) + H+ + NADPH → L-Glutamate 1-semialdehyde + NADP+ + TRNA (Glu)  (cytosol)

13. Glutamate-1-semialdehyde aminotransferase, EC 5.4.3.8
   L-Glutamate 1-semialdehyde ⇌ 5-Amino-4-oxopentanoate  (cytosol)

14. Porphobilinogen synthase, EC 4.2.1.24
   2 5-Amino-4-oxopentanoate → H+ + 2 H2O + Porphobilinogen  (cytosol)
   Genes: WP_070402588.1

15. Hydroxymethylbilane synthase, EC 4.3.1.8
   H2O + 4 Porphobilinogen → Hydroxymethylbilane + 4 Ammonium  (cytosol)

16. Uroporphyrinogen-III synthase, EC 4.2.1.75
   Hydroxymethylbilane → H2O + Uroporphyrinogen III  (cytosol)

17. Uroporphyrinogen methyltransferase, EC 2.1.1.107
   2 S-Adenosyl-L-methionine + Uroporphyrinogen III → 2 S-Adenosyl-L-homocysteine + Dihydrosirohydrochlorin + H+  (cytosol)
   Genes: WP_070401810.1

18. Sirohydrochlorin dehydrogenase (NAD), EC 1.3.1.76
   Dihydrosirohydrochlorin + NAD+ → H+ + NADH + Sirohydrochlorin  (cytosol)
   Genes: WP_070401810.1

19. Sirohydrochlorin ferrochelatase, EC 4.99.1.4
   Fe2+ + Sirohydrochlorin → 3 H+ + Siroheme  (cytosol)
   Genes: WP_070401810.1

20. Uroporphyrinogen decarboxylase (uroporphyrinogen III), EC 4.1.1.37
   4 H+ + Uroporphyrinogen III → 4 CO2 + Coproporphyrinogen III  (cytosol)
   Genes: WP_070403430.1

21. Coproporphyrinogen oxidase (O2 required), EC 1.3.3.3
   Coproporphyrinogen III + 2 H+ + O2 → 2 CO2 + 2 H2O + Protoporphyrinogen IX  (cytosol)
   Genes: WP_070401997.1 or WP_070403612.1

22. Protoporphyrinogen oxidase (aerobic), EC 1.3.3.4
   1.5 O2 + Protoporphyrinogen IX → 3 H2O + Protoporphyrin  (cytosol)
   Genes: WP_083278465.1

23. Ferrochelatase, EC 4.99.1.1
   Fe2+ + Protoporphyrin → 2 H+ + Protoheme  (cytosol)
   Genes: WP_070403499.1

24. Heme O synthase, EC 2.5.1.-
   Farnesyl diphosphate + H2O + Protoheme → Heme O + Diphosphate  (cytosol)
   Genes: WP_070402133.1

25. Oxygen Independent coproporphyrinogen-III oxidase, EC 1.3.99.22
   2 S-Adenosyl-L-methionine + Coproporphyrinogen III → 2 CO2 + 2 5'-Deoxyadenosine + 2 L-Methionine + Protoporphyrinogen IX  (cytosol)
   Genes: WP_070401997.1

26. 5'-deoxyadenosine nuclosidase
   5'-Deoxyadenosine + H2O → 5'-deoxyribose + Adenine  (cytosol)

27. O-Phospho-4-hydroxy-L-threonine:2-oxoglutarate aminotransferase, EC 2.6.1.52
   L-Glutamate + 2-Oxo-3-hydroxy-4-phosphobutanoate ⇌ 2-Oxoglutarate + O-Phospho-4-hydroxy-L-threonine  (cytosol)

28. 4-Hydroxy-L-threonine synthase, EC 4.2.3.1
   H2O + O-Phospho-4-hydroxy-L-threonine → 4-Hydroxy-L-threonine + Phosphate  (cytosol)
   Genes: WP_070402135.1

29. Pyridoxine 5'-phosphate synthase
   1-deoxy-D-xylulose 5-phosphate + NAD+ + O-Phospho-4-hydroxy-L-threonine → CO2 + H+ + 2 H2O + NADH + Pyridoxine 5'-phosphate + Phosphate  (cytosol)
   Genes: WP_070401894.1 and WP_070401895.1

30. Pyridoxine 5'-phosphate oxidase, EC 1.4.3.5
   O2 + Pyridoxine 5'-phosphate → Hydrogen peroxide + Pyridoxal 5'-phosphate  (cytosol)
   Genes: WP_070402765.1 or WP_083278307.1

31. D-alanine transaminase
   D-Alanine + Pyridoxal 5'-phosphate → Pyridoxamine 5'-phosphate + Pyruvate  (cytosol)

32. Pyridoxamine 5'-phosphate oxidase, EC 1.4.3.5
   H2O + O2 + Pyridoxamine 5'-phosphate → Hydrogen peroxide + Ammonium + Pyridoxal 5'-phosphate  (cytosol)
   Genes: WP_070402765.1 or WP_083278307.1

33. Pyridoxal 5-phosphate phosphatase, EC 3.1.3.74
   H2O + Pyridoxal 5'-phosphate → Phosphate + Pyridoxal  (cytosol)
   Genes: WP_070402075.1 or WP_070402539.1

34. Pyridoxal kinase, EC 2.7.1.35
   ATP + Pyridoxal → ADP + H+ + Pyridoxal 5'-phosphate  (cytosol)

35. Pyridoxine 5-phosphate phosphatase, EC 3.1.3.74
   H2O + Pyridoxine 5'-phosphate → Phosphate + Pyridoxine  (cytosol)
   Genes: WP_070402075.1

36. S-adenosylmethione:2-demthylmenaquinole methyltransferase (menaquinone 8), EC 2.1.1.163
   2-Demethylmenaquinol 8 + S-Adenosyl-L-methionine → S-Adenosyl-L-homocysteine + H+ + Menaquinol 8  (cytosol)
   Genes: WP_035978738.1 or WP_070402690.1

37. 4-amino-2-methyl-5-phosphomethylpyrimidine synthetase
   5-amino-1-(5-phospho-D-ribosyl)imidazole + H2O → 4-Amino-2-methyl-5-phosphomethylpyrimidine + 2 Formate + 4 H+  (cytosol)
   Genes: WP_070402439.1

38. Phosphomethylpyrimidine kinase, EC 2.7.4.7
   4-Amino-2-methyl-5-phosphomethylpyrimidine + ATP → 2-Methyl-4-amino-5-hydroxymethylpyrimidine diphosphate + ADP  (cytosol)
   Genes: WP_070402063.1

39. 2-Methyl-4-amino-5-hydroxymethylpyrimidine diphosphatase
   2-Methyl-4-amino-5-hydroxymethylpyrimidine diphosphate + H2O → 4-Amino-2-methyl-5-phosphomethylpyrimidine + H+ + Phosphate  (cytosol)
   Genes: WP_070402539.1

40. Thiamine-phosphate diphosphorylase, EC 2.5.1.3
   2-Methyl-4-amino-5-hydroxymethylpyrimidine diphosphate + 4-Methyl-5-(2-phosphoethyl)-thiazole + H+ → Diphosphate + Thiamin monophosphate  (cytosol)
   Genes: WP_070402063.1 or WP_070402701.1 or WP_083278276.1

41. Thiamine-phosphate kinase, EC 2.7.4.16
   ATP + Thiamin monophosphate → ADP + Thiamine diphosphate  (cytosol)
   Genes: WP_070402675.1

42. Acidphosphatase, EC 3.1.3.2
   2 H2O + Thiamine diphosphate → H+ + 2 Phosphate + Thiamin  (cytosol)

43. 4-amino-2-methyl-5-phosphomethylpyrimidine synthetase
   5-amino-1-(5-phospho-D-ribosyl)imidazole + H2O + NAD+ → 4-Amino-2-methyl-5-phosphomethylpyrimidine + 2 Formate + 3 H+ + NADH  (cytosol)
   Genes: WP_070402439.1

44. Aspartate 1-decarboxylase, EC 4.1.1.15
   L-Aspartate + H+ → Beta-Alanine + CO2  (cytosol)
   Genes: WP_070402739.1

45. L-aspartate oxidase
   L-Aspartate + Ubiquinone-8 → H+ + Iminoaspartate + Ubiquinol-8  (cytosol)
   Genes: WP_070402963.1

46. Quinolinate synthase, EC 2.5.1.72
   Dihydroxyacetone phosphate + Iminoaspartate → 2 H2O + Phosphate + Quinolinate  (cytosol)
   Genes: WP_029606069.1

47. Nicotinate-nucleotide diphosphorylase (carboxylating), EC 2.4.2.19
   2 H+ + 5-Phospho-alpha-D-ribose 1-diphosphate + Quinolinate → CO2 + Nicotinate D-ribonucleotide + Diphosphate  (cytosol)
   Genes: WP_070402962.1

48. L-aspartate oxidase, EC 1.5.99
   L-Aspartate + Fumarate → H+ + Iminoaspartate + Succinate  (cytosol)
   Genes: WP_070402963.1

49. L-aspartate oxidase, EC 1.4.3.16
   L-Aspartate + O2 → H+ + Hydrogen peroxide + Iminoaspartate  (cytosol)
   Genes: WP_070402963.1

50. Biotin synthase (ala-L producing)
   L-Cysteine + Dethiobiotin → L-Alanine + Biotin + 2 H+  (cytosol)
   Genes: WP_083278407.1

51. Biotin synthase, EC 2.8.1.6
   Dethiobiotin + 2 Sulfur ⇌ Biotin + Hydrogen sulfide  (cytosol)

52. Biotin synthase, EC 2.8.1.6
   S-Adenosyl-L-methionine + Dethiobiotin + Sulfur → Biotin + 5'-Deoxyadenosine + H+ + L-Methionine  (cytosol)
   Genes: WP_083278407.1

53. 3,4-Dihydroxy-2-butanone-4-phosphate synthase, EC 4.1.99.12
   D-Ribulose 5-phosphate → 3,4-dihydroxy-2-butanone 4-phosphate + Formate + H+  (cytosol)
   Genes: WP_070403365.1

54. Riboflavin synthase, EC 2.5.1.78
   4-(1-D-Ribitylamino)-5-aminouracil + 3,4-dihydroxy-2-butanone 4-phosphate → 6,7-Dimethyl-8-(1-D-ribityl)lumazine + 2 H2O + Phosphate  (cytosol)
   Genes: WP_029606166.1

55. Riboflavin synthase, EC 2.5.1.9
   2 6,7-Dimethyl-8-(1-D-ribityl)lumazine → 4-(1-D-Ribitylamino)-5-aminouracil + Riboflavin  (cytosol)
   Genes: WP_029606166.1 or WP_070403364.1

56. Riboflavin kinase, EC 2.7.1.26
   ATP + Riboflavin → ADP + FMN + H+  (cytosol)
   Genes: WP_070403128.1 or WP_070403249.1

57. FMN adenylyltransferase, EC 2.7.7.2
   ATP + FMN + H+ → FAD + Diphosphate  (cytosol)
   Genes: WP_070403249.1

58. FMN reductase, EC 1.5.1.42
   FMN + H+ + NADH → Reduced FMN + NAD+  (cytosol)
   Genes: WP_029605607.1 or WP_070403639.1

59. FMN reductase, EC 1.5.1.39
   FMN + H+ + NADPH → Reduced FMN + NADP+  (cytosol)
   Genes: WP_070403639.1

60. 1,4-dihydroxy-2-napthoyl-CoA synthase
   H+ + O-Succinylbenzoyl-CoA → 1,4-dihydroxy-2-napthoyl-CoA + H2O  (cytosol)

61. 1,4-dihydroxy-2-napthoyl-CoA thioesterase
   1,4-dihydroxy-2-napthoyl-CoA + H2O → CoA + 1,4-Dihydroxy-2-naphthoate + H+  (cytosol)
   Genes: WP_070402059.1

62. 1,4-dihydroxy-2-naphthoate octaprenyltransferase
   1,4-Dihydroxy-2-naphthoate + All-trans-Octaprenyl diphosphate → 2-Demethylmenaquinone 8 + CO2 + H+ + Diphosphate  (cytosol)

63. S-adenosylmethione:2-demethylmenaquinone methyltransferase
   2-Demethylmenaquinone 8 + S-Adenosyl-L-methionine → S-Adenosyl-L-homocysteine + H+ + Menaquinone 8  (cytosol)
   Genes: WP_070402690.1

64. L-aspartate oxidase
   L-Aspartate + Menaquinone 8 → H+ + Iminoaspartate + Menaquinol 8  (cytosol)
   Genes: WP_070402963.1

65. 1-Deoxy-D-xylulose kinase, EC 2.7.1
   ATP + 1-deoxy-D-xylulose → ADP + 1-deoxy-D-xylulose 5-phosphate + H+  (cytosol)
   Genes: WP_070401681.1

66. 1-deoxy-D-xylulose reductoisomerase, EC 1.1.1.267
   1-deoxy-D-xylulose 5-phosphate + H+ + NADPH → 2-C-methyl-D-erythritol 4-phosphate + NADP+  (cytosol)
   Genes: WP_070402101.1

67. 2-C-methyl-D-erythritol 4-phosphate cytidylyltransferase, EC 2.7.7.60
   2-C-methyl-D-erythritol 4-phosphate + CTP + H+ → 4-(cytidine 5'-diphospho)-2-C-methyl-D-erythritol + Diphosphate  (cytosol)

68. 4-(cytidine 5'-diphospho)-2-C-methyl-D-erythritol kinase, EC 2.7.1.148
   4-(cytidine 5'-diphospho)-2-C-methyl-D-erythritol + ATP → 2-phospho-4-(cytidine 5'-diphospho)-2-C-methyl-D-erythritol + ADP + H+  (cytosol)
   Genes: WP_070403176.1

69. 2-C-methyl-D-erythritol 2,4-cyclodiphosphate synthase, EC 4.6.1.12
   2-phospho-4-(cytidine 5'-diphospho)-2-C-methyl-D-erythritol → 2-C-methyl-D-erythritol 2,4-cyclodiphosphate + CMP  (cytosol)
   Genes: WP_070403584.1

70. 2C-methyl-D-erythritol 2,4 cyclodiphosphate dehydratase
   2-C-methyl-D-erythritol 2,4-cyclodiphosphate + NADH → 1-hydroxy-2-methyl-2-(E)-butenyl 4-diphosphate + H2O + NAD+  (cytosol)
   Genes: WP_029604541.1

71. 1-hydroxy-2-methyl-2-(E)-butenyl 4-diphosphate reductase (dmpp), EC 1.17.1.2
   H+ + 1-hydroxy-2-methyl-2-(E)-butenyl 4-diphosphate + NADH → Dimethylallyl diphosphate + H2O + NAD+  (cytosol)
   Genes: WP_029603393.1 or WP_029603911.1

72. Dimethylallyltranstransferase, EC 2.5.1.1
   Dimethylallyl diphosphate + Isopentenyl diphosphate → Geranyl diphosphate + Diphosphate  (cytosol)
   Genes: WP_070402275.1 or WP_083278506.1

73. Geranyltranstransferase, EC 2.5.1.10
   Geranyl diphosphate + Isopentenyl diphosphate → Farnesyl diphosphate + Diphosphate  (cytosol)
   Genes: WP_070401904.1 or WP_070402275.1 or WP_083278506.1

74. Octaprenyl pyrophosphate synthase, EC 2.5.1.90
   Farnesyl diphosphate + 5 Isopentenyl diphosphate → All-trans-Octaprenyl diphosphate + 5 Diphosphate  (cytosol)
   Genes: WP_083278506.1

75. Undecaprenyl diphosphate synthase, EC 2.5.1, 2.5.1.31, 2.5.1.
   Farnesyl diphosphate + 8 Isopentenyl diphosphate → 8 Diphosphate + Undecaprenyl diphosphate  (cytosol)
   Genes: WP_081827774.1

76. 1-hydroxy-2-methyl-2-(E)-butenyl 4-diphosphate reductase (ipdp), EC 1.17.1.2
   H+ + 1-hydroxy-2-methyl-2-(E)-butenyl 4-diphosphate + NADH → H2O + Isopentenyl diphosphate + NAD+  (cytosol)
   Genes: WP_029603393.1 or WP_029603911.1

77. Thiazole phosphate synthesis
   ATP + L-Cysteine + 1-deoxy-D-xylulose 5-phosphate + L-Tyrosine → 4-Methyl-5-(2-phosphoethyl)-thiazole + L-Alanine + AMP + CO2 + H+ + H2O + Diphosphate + 4-Hydroxy-benzyl alcohol  (cytosol)
   Genes: WP_070402675.1 or WP_070402700.1

78. Thiazole phosphate synthesis
   ATP + Dehydroglycine + 1-deoxy-D-xylulose 5-phosphate + H+ + IscS with bound sulfur + NADPH → 4-Methyl-5-(2-phosphoethyl)-thiazole + AMP + CO2 + 2 H2O + IscS sulfur acceptor protein + NADP+ + Diphosphate  (cytosol)

79. ISC Cysteine desulfuration
   L-Cysteine + IscS sulfur acceptor protein → L-Alanine + IscS with bound sulfur  (cytosol)
   Genes: WP_070402002.1 or WP_070403573.1

80. Erythrose 4-phosphate dehydrogenase, EC 1.2.1.72
   D-Erythrose 4-phosphate + H2O + NAD+ ⇌ 4-Phospho-D-erythronate + 2 H+ + NADH  (cytosol)
   Genes: WP_029603729.1

81. Erythronate 4-phosphate (4per) dehydrogenase, EC 1.1.1.290
   4-Phospho-D-erythronate + NAD+ ⇌ H+ + NADH + 2-Oxo-3-hydroxy-4-phosphobutanoate  (cytosol)

82. GDP diphosphokinase, EC 2.7.6.5
   ATP + GDP → AMP + H+ + Guanosine 3',5'-bis(diphosphate)  (cytosol)
   Genes: WP_070402096.1

83. Guanosine-3',5'-bis(diphosphate) 3'-diphosphatase, EC 3.1.7.2
   H2O + Guanosine 3',5'-bis(diphosphate) → GDP + Diphosphate  (cytosol)
   Genes: WP_070402096.1

84. Glutathione hydralase (periplasmic), EC 3.4.19, 3.4.19.13
   Reduced glutathione + H2O → Cys-Gly + L-Glutamate  (periplasm)
   Genes: WP_083278255.1 or WP_083278492.1

85. GTP cyclohydrolase I, EC 3.5.4.16
   GTP + H2O → 2-Amino-4-hydroxy-6-(erythro-1,2,3-trihydroxypropyl)dihydropteridine triphosphate + Formate + H+  (cytosol)
   Genes: WP_081827798.1 or WP_083278432.1

86. Dihydroneopterin triphosphate pyrophosphatase, EC 3.6.1.67
   2-Amino-4-hydroxy-6-(erythro-1,2,3-trihydroxypropyl)dihydropteridine triphosphate + H2O → Dihydroneopterin monophosphate + H+ + Diphosphate  (cytosol)
   Genes: WP_070401705.1 or WP_070402089.1 or WP_070402976.1 or WP_083278520.1

87. Dihydroneopterin monophosphate dephosphorylase, EC 3.6.1.-
   Dihydroneopterin monophosphate + H2O → Dihydroneopterin + Phosphate  (cytosol)
   Genes: WP_070402976.1 or WP_083278520.1

88. GTP cyclohydrolase II (25drapp), EC 3.5.4.25
   GTP + 3 H2O → 2,5-Diamino-6-(ribosylamino)-4-(3H)-pyrimidinone 5'-phosphate + Formate + 2 H+ + Diphosphate  (cytosol)
   Genes: WP_070403365.1

89. Diaminohydroxyphosphoribosylaminopryrimidine deaminase (25drapp), EC 3.5.4.26
   2,5-Diamino-6-(ribosylamino)-4-(3H)-pyrimidinone 5'-phosphate + H+ + H2O → 5-Amino-6-(5'-phosphoribosylamino)uracil + Ammonium  (cytosol)
   Genes: WP_083278557.1

90. 5-amino-6-(5-phosphoribosylamino)uracil reductase, EC 1.1.1.193
   5-Amino-6-(5'-phosphoribosylamino)uracil + H+ + NADPH → 5-Amino-6-(5'-phosphoribitylamino)uracil + NADP+  (cytosol)
   Genes: WP_083278557.1

91. Pyrimidine phosphatase, EC 3.1.3.-
   5-Amino-6-(5'-phosphoribitylamino)uracil + H2O → 4-(1-D-Ribitylamino)-5-aminouracil + Phosphate  (cytosol)

92. GTP diphosphokinase, EC 2.7.6.5
   ATP + GTP → AMP + Guanosine 3'-diphosphate 5'-triphosphate + H+  (cytosol)
   Genes: WP_070402096.1

93. Guanosine 3'-diphosphate 5'-triphosphate 3'-diphosphatase, EC 3.1.7.2
   Guanosine 3'-diphosphate 5'-triphosphate + H2O → GTP + Diphosphate  (cytosol)
   Genes: WP_070402096.1

94. Hydroxyethylthiazole kinase, EC 2.7.1.50
   4-Methyl-5-(2-hydroxyethyl)-thiazole + ATP → 4-Methyl-5-(2-phosphoethyl)-thiazole + ADP + H+  (cytosol)

95. Hydroxymethylpyrimidine kinase (ATP), EC 2.7.1.49
   4-Amino-5-hydroxymethyl-2-methylpyrimidine + ATP → 4-Amino-2-methyl-5-phosphomethylpyrimidine + ADP + H+  (cytosol)
   Genes: WP_070402063.1

96. Lipoyl(octanoyl) transferase
   H+ + Octanoyl-ACP (n-C8:0ACP) → Acyl carrier protein + Octanoate (protein bound)  (cytosol)
   Genes: WP_070402735.1

97. Lipoate synthase
   [4Fe-4S] iron-sulfur cluster + 2 S-Adenosyl-L-methionine + H+ + NAD+ + Octanoate (protein bound) → [2Fe-2S] iron-sulfur cluster + 2 5'-Deoxyadenosine + 2 Fe2+ + Lipoate (protein bound) + 2 L-Methionine + NADH  (cytosol)
   Genes: WP_083278358.1

98. Biotin synthase
   [2Fe-2S] iron-sulfur cluster + S-Adenosyl-L-methionine + Dethiobiotin → [2Fe-1S] desulfurated iron-sulfur cluster + Biotin + 5'-Deoxyadenosine + H+ + L-Methionine  (cytosol)
   Genes: WP_083278407.1

99. SUF [2Fe-2S] regeneration
   [2Fe-1S] desulfurated iron-sulfur cluster + ATP + H2O + SufBCD scaffold complex + SufSE with bound sulfur → ADP + 5 H+ + Phosphate + SufBCD with bound [2Fe-2S] cluster + SufSE sulfur acceptor complex  (cytosol)
   Genes: WP_029604476.1 and WP_070402769.1 and WP_070402770.1 and WP_070402771.1 and WP_081827898.1

100. SUF [2Fe-2S] Synthesis II
   ATP + FADH2 + 2 Fe2+ + H2O + SufBCD with bound [2Fe-2S] cluster + 2 SufSE with bound sulfur → ADP + FAD + 7 H+ + Phosphate + SufBCD with two bound [2Fe-2S] clusters + 2 SufSE sulfur acceptor complex  (cytosol)

101. SUF [4Fe-4S] Reduction
   FADH2 + 2 H+ + SufBCD with two bound [2Fe-2S] clusters → FAD + SufBCD with bound [4Fe-4S] cluster  (cytosol)
   Genes: WP_029604476.1 and WP_070402770.1 and WP_070402771.1

102. SUF [4Fe-4S] Transfer
   4 H+ + SufBCD with bound [4Fe-4S] cluster → [4Fe-4S] iron-sulfur cluster + SufBCD scaffold complex  (cytosol)
   Genes: WP_029604476.1 and WP_070402770.1 and WP_070402771.1 and WP_070402934.1

103. SUF Cysteine desulfuration
   L-Cysteine + SufSE sulfur acceptor complex → L-Alanine + SufSE with bound sulfur  (cytosol)
   Genes: WP_070402769.1 and WP_081827898.1

104. SUF [2Fe-2S] Transfer
   4 H+ + SufBCD with bound [2Fe-2S] cluster → [2Fe-2S] iron-sulfur cluster + SufBCD scaffold complex  (cytosol)
   Genes: WP_029604476.1 and WP_070402770.1 and WP_070402771.1 and WP_070402934.1

105. NAD diphosphatase, EC 3.6.1.9
   H2O + NAD+ → AMP + 2 H+ + NMN  (cytosol)
   Genes: WP_070402810.1

106. Nicotinamide-nucleotide adenylyltransferase, EC 2.7.7.18
   ATP + H+ + NMN → NAD+ + Diphosphate  (cytosol)
   Genes: WP_070401678.1 or WP_070403820.1

107. NAD kinase, EC 2.7.1.23
   ATP + NAD+ → ADP + H+ + NADP+  (cytosol)
   Genes: WP_051626075.1

108. Nicotinamidase, EC 3.5.1.19
   H2O + Nicotinamide → Nicotinate + Ammonium  (cytosol)
   Genes: WP_070402815.1

109. Pantothenate kinase, EC 2.7.1.33
   ATP + (R)-Pantothenate → D-4'-Phosphopantothenate + ADP + H+  (cytosol)
   Genes: WP_029604490.1

110. Phosphopantothenate-cysteine ligase, EC 6.3.2.5
   D-4'-Phosphopantothenate + CTP + L-Cysteine → N-((R)-4-Phosphopantothenoyl)-L-cysteine + CMP + H+ + Diphosphate  (cytosol)
   Genes: WP_070402689.1

111. Phosphopantothenoylcysteine decarboxylase, EC 4.1.1.36
   N-((R)-4-Phosphopantothenoyl)-L-cysteine + H+ → CO2 + Pantetheine 4'-phosphate  (cytosol)
   Genes: WP_070402689.1

112. Pantetheine-phosphate adenylyltransferase, EC 2.7.7.3
   ATP + H+ + Pantetheine 4'-phosphate → Dephospho-CoA + Diphosphate  (cytosol)
   Genes: WP_081827711.1

113. Dephospho-CoA kinase, EC 2.7.1.24
   ATP + Dephospho-CoA → ADP + CoA + H+  (cytosol)
   Genes: WP_070402224.1

114. Ribosylnicotinamide kinase, EC 2.7.1.22
   ATP + N Ribosylnicotinamide C11H15N2O5 → ADP + H+ + NMN  (cytosol)
   Genes: WP_070403703.1

115. Tyrosine lyase, EC 4.1.99.19
   S-Adenosyl-L-methionine + NADPH + L-Tyrosine → P-Cresol + 5'-Deoxyadenosine + Dehydroglycine + H+ + L-Methionine + NADP+  (cytosol)
   Genes: WP_070402700.1